Homologous recombination - Aciduricibacillus chroicocephali
KEGG pathway achp03440
Organism: Aciduricibacillus chroicocephali (Prokaryotes > Bacteria > Bacilli > Aciduricibacillus)
Projected from a reference pathway through KEGG orthologs, so not all of it need apply to this organism.
Only part of this genome's gene assignments is listed here.
Class: Genetic Information Processing > Replication and repair

Homologous recombination (HR) is essential for the accurate repair of DNA double-strand breaks (DSBs), potentially lethal lesions. HR takes place in the late S-G2 phase of the cell cycle and involves the generation of a single-stranded region of DNA, followed by strand invasion, formation of a Holliday junction, DNA synthesis using the intact strand as a template, branch migration and resolution. It is investigated that RecA/Rad51 family proteins play a central role. The breast cancer susceptibility protein Brca2 and the RecQ helicase BLM (Bloom syndrome mutated) are tumor suppressors that maintain genome integrity, at least in part, through HR.

Genes:
* pnp (QR721_06265): (GenBank) polyribonucleotide nucleotidyltransferase [K00962; EC 2.7.7.8]
* dnaB (QR721_13680): (GenBank) replicative DNA helicase [K02314; EC 5.6.2.3]
* dnaG (QR721_07965): (GenBank) DNA primase [K02316; EC 2.7.7.101]
* polA (QR721_08935): (GenBank) DNA polymerase I [K02335; EC 2.7.7.7]
* dnaE (QR721_08995): (GenBank) DNA polymerase III subunit alpha [K02337; EC 2.7.7.7]
* dnaN (QR721_00010): (GenBank) DNA polymerase III subunit beta [K02338; EC 2.7.7.7]
* holA (QR721_08135): (GenBank) DNA polymerase III subunit delta [K02340; EC 2.7.7.7]
* holB (QR721_00190): (GenBank) DNA polymerase III subunit delta' [K02341; EC 2.7.7.7]
* dnaX (QR721_00135): (GenBank) DNA polymerase III subunit gamma\/tau [K02343; EC 2.7.7.7]
* ssb (QR721_13755): single-strand DNA-binding protein [K03111]
* QR721_10435: DNA topoisomerase III [K03169; EC 5.6.2.1]
* QR721_13270: DNA topoisomerase [K03169; EC 5.6.2.1]
* QR721_05075: SMC family ATPase [K03546]
* ruvB (QR721_08420): (GenBank) Holliday junction branch migration DNA helicase RuvB [K03551; EC 5.6.2.4]
* recA (QR721_06360): recombination protein RecA [K03553]
* recX (QR721_04145): regulatory protein [K03565]
* QR721_08305: ATP-dependent RecD-like DNA helicase [K03581; EC 3.1.11.5]
* recO (QR721_07990): DNA repair protein RecO (recombination protein O) [K03584]
* recF (QR721_00020): DNA replication and repair protein RecF [K03629]
* recN (QR721_07580): DNA repair protein RecN (Recombination protein N) [K03631]
* QR721_07285: ATP-dependent DNA helicase RecQ [K03654; EC 5.6.2.4]
* recQ (QR721_11780): (GenBank) DNA helicase RecQ [K03654; EC 5.6.2.4]
* recG (QR721_05840): (GenBank) ATP-dependent DNA helicase RecG [K03655; EC 5.6.2.4]
* pcrA (QR721_03505): (GenBank) DNA helicase PcrA [K03657; EC 5.6.2.4]
* recU (QR721_07015): recombination protein U [K03700]
* QR721_06205: PolC-type DNA polymerase III [K03763; EC 2.7.7.7]
* priA (QR721_05775): (GenBank) primosomal protein N' [K04066; EC 5.6.2.4]
* recJ (QR721_08370): single-stranded-DNA-specific exonuclease [K07462; EC 3.1.-.-]
* dnaI (QR721_08905): primosomal protein DnaI [K11144]
* addA (QR721_04760): (GenBank) helicase-exonuclease AddAB subunit AddA [K16898; EC 5.6.2.4, 3.1.-.-]
* addB (QR721_04755): (GenBank) helicase-exonuclease AddAB subunit AddB [K16899; EC 5.6.2.4, 3.1.-.-]
